A KEGG organism pathway
Organism: Nostoc carneum (Prokaryotes > Bacteria > Cyanobacteriota > Nostoc)
The steps and any description are KEGG's general ones. This genome's genes are matched to them by orthology.
Only part of this genome's gene assignments is listed here.

## Reactions
  D-Ribulose 1,5-bisphosphate => 2-Phosphoglycolate + 3-Phospho-D-glycerate. D-Ribulose 1,5-bisphosphate + Oxygen <=> 3-Phospho-D-glycerate + 2-Phosphoglycolate (R03140, EC 4.1.1.39). Catalysed by ribulose-bisphosphate carboxylase large chain: NIES2107_36730.
  2-Phosphoglycolate => Glycolate. 2-Phosphoglycolate + H2O <=> Glycolate + Orthophosphate (R01334, EC 3.1.3.18). Catalysed by phosphoglycolate phosphatase: NIES2107_12030.
  Glycolate + Oxygen <=> Glyoxylate + Hydrogen peroxide (R00475, EC 1.1.3.15). Catalysed by glycolate dehydrogenase FAD-linked subunit: NIES2107_68960; glycolate dehydrogenase iron-sulfur subunit: NIES2107_20500.
  Hydrogen peroxide => Oxygen. 2 Hydrogen peroxide <=> Oxygen + 2 H2O (R00009, EC 1.11.1.6). Catalysed by catalase: katE (NIES2107_24180).
  Glycine => L-Serine. 5,10-Methylenetetrahydrofolate + Glycine + H2O <=> Tetrahydrofolate + L-Serine (R00945, EC 2.1.2.1). Catalysed by glycine hydroxymethyltransferase: NIES2107_38600.
  Acetyl-CoA + Oxaloacetate <=> Citrate. Citrate + CoA <=> Acetyl-CoA + H2O + Oxaloacetate (R00351, EC 2.3.3.5). Catalysed by 2-methylcitrate synthase: gltA (NIES2107_03730).
  (S)-Malate <=> Oxaloacetate. (S)-Malate + NAD+ <=> Oxaloacetate + NADH + H+ (R00342, EC 1.1.1.37). Catalysed by malate dehydrogenase: NIES2107_58920.
  Glycolate => Glyoxylate. Glycolate + Acceptor <=> Glyoxylate + Reduced acceptor (R00476, EC 1.1.99.14). Catalysed by glycolate dehydrogenase FAD-linked subunit: NIES2107_68960; glycolate dehydrogenase iron-sulfur subunit: NIES2107_20500.
  Acetate => Acetyl-CoA. ATP + Acetate + CoA <=> AMP + Diphosphate + Acetyl-CoA (R00235, EC 6.2.1.1). Catalysed by acetyl-CoA synthetase: NIES2107_57700.

This pathway is Glyoxylate and dicarboxylate metabolism - Nostoc carneum.
KEGG pathway ncw00630
Class: Metabolism > Carbohydrate metabolism
